Organism: Solanum lycopersicum
Source: MapMan bin assignment (MapMan store resource 539)

Genes assigned to this bin (2):
- LOC101248365 (ACD11 homolog protein)
- Solyc02g070250

MapMan bin: Lipid metabolism > sphingolipid metabolism > sphingolipid transport > sphingosine transfer protein (ACD11)
Identifier: 5.4.4.1
Parent bin: Lipid metabolism > sphingolipid metabolism > sphingolipid transport
